Organism: Streptomyces fungicidicus. Proteins placed by automatic annotation (unreviewed entries).

Sub-pathway: L-ectoine from L-aspartate 4-semialdehyde
Step 1 of 3: diaminobutyrate--2-oxoglutarate transaminase (EC 2.6.1.76). Genes: ectB (CNQ36_08060, A0A494UPT7)
  L-2,4-diaminobutanoate + 2-oxoglutarate = L-aspartate 4-semialdehyde + L-glutamate [RHEA:11160]
Step 2 of 3: diaminobutyrate acetyltransferase (EC 2.3.1.178). Genes: ectA (CNQ36_08055, A0A494USD0)
  L-2,4-diaminobutanoate + acetyl-CoA = (2S)-4-acetamido-2-aminobutanoate + CoA + H(+) [RHEA:16901]
Step 3 of 3: ectoine synthase (EC 4.2.1.108). Genes: ectC (CNQ36_08065, A0A494V046)
  (2S)-4-acetamido-2-aminobutanoate = L-ectoine + H2O [RHEA:17281]

Pathway: ectoine biosynthesis (amine and polyamine biosynthesis) in Streptomyces fungicidicus.
